Valine, leucine and isoleucine degradation in Tessaracoccus bendigoensis DSM 12906
Subsystem of EMBL GEMs Tessaracoccus bendigoensis DSM 12906, a genome-scale metabolic model of Tessaracoccus bendigoensis DSM 12906. It holds 5 reactions and 2 genes.
The model file names no subsystems; reactions are grouped by the subsystem or pathway that their identifiers have in BiGG, VMH, KEGG or MetaCyc, so a group may be only a fragment of its pathway.

- H2O + 2-Methylprop-2-enoyl-CoA -> (S)-3-Hydroxyisobutyryl-CoA in the cytosol. 3-hydroxyacyl-CoA dehydratase (3-hydroxyisobutyryl-CoA) (mitochondria) (EC 4.2.1.17), no gene assigned.
- H2O + Trans-2-Methylbut-2-enoyl-CoA <-> (S)-3-Hydroxy-2-methylbutyryl-CoA in the cytosol. 2 Methylprop 2 enoyl CoA  2 Methylbut 2 enoyl CoA (EC 4.2.1.17), encoded by WP_073188085.1.
- Nicotinamide adenine dinucleotide + (S)-3-Hydroxy-2-methylbutyryl-CoA <-> H+ + Nicotinamide adenine dinucleotide - reduced + 2-Methyl-3-acetoacetyl-CoA in the cytosol. 3 hydroxyacyl CoA dehydrogenase  2 Methylacetoacetyl CoA (EC 1.1.1.35), no gene assigned.
- Coenzyme A + 2-Methyl-3-acetoacetyl-CoA -> Acetyl-CoA + Propanoyl-CoA in the cytosol. 2-Methylacetyl-CoA thiolase (EC 2.3.1.9), encoded by WP_073188087.1.
- (S)-3-Methyl-2-oxopentanoate + Coenzyme A + Nicotinamide adenine dinucleotide -> CO2 + Nicotinamide adenine dinucleotide - reduced + 2-Methylbutanoyl-CoA in the cytosol. 2-oxoisovalerate dehydrogenase (acylating; 3-methyl-2-oxopentanoate) (EC 1.2.1.25), no gene assigned.

Genes: WP_073188085.1, WP_073188087.1